One subsystem of EMBL GEMs Corynebacterium freiburgense DSM 45254, a genome-scale metabolic model of Corynebacterium freiburgense DSM 45254: 4 reactions and 1 gene.
The model file names no subsystems; reactions are grouped by the subsystem or pathway that their identifiers have in BiGG, VMH, KEGG or MetaCyc, so a group may be only a fragment of its pathway.

1. Palmitoyl CoA desaturase  n C160CoA   n C161CoA, EC 1.14.19.1
   H+ + NADPH + O2 + Palmitoyl-CoA (n-C16:0CoA) -> 2 H2O + Hexadecenoyl-CoA (n-C16:1CoA) + NADP+  (cytosol)
   Genes: WP_027012517.1

2. Fatty acid oxidation (tetradecanoate)
   ATP + 7 CoA + 6 FAD + 6 H2O + 6 NAD+ + Tetradecanoate (n-C14:0) -> 7 Acetyl-CoA + AMP + 6 FADH2 + 6 H+ + 6 NADH + Diphosphate  (cytosol)

3. FAO11
   ATP + 8 CoA + 6 FAD + 7 H2O + Hexadecenoate (n-C16:1) + 7 NAD+ -> 8 Acetyl-CoA + AMP + 6 FADH2 + 7 H+ + 7 NADH + Diphosphate  (cytosol)

4. PLCD
   H2O + Phosphatidyl 1D myo inositol -> 1,2-Diacyl-sn-glycerol (dihexadecanoyl, n-C16:0) + H+ + 1D-myo-Inositol 1-phosphate  (cytosol)

Subsystem: Fatty Acid Metabolism